Organism: Penicillium solitum. Proteins placed by automatic annotation (unreviewed entries).

Sub-pathway: L-arginine from L-ornithine and carbamoyl phosphate
Step 3 of 3: argininosuccinate lyase (EC 4.3.2.1). Genes: PENSOL_c036G05897 (A0A1V6QUK7)
  2-(N(omega)-L-arginino)succinate = fumarate + L-arginine [RHEA:24020]

Sub-pathway: N(2)-acetyl-L-ornithine from L-glutamate
Step 1 of 4: amino-acid N-acetyltransferase (EC 2.3.1.1). Genes: PENSOL_c015G08605 (A0A1V6R5L5)
  L-glutamate + acetyl-CoA = N-acetyl-L-glutamate + CoA + H(+) [RHEA:24292]
Step 1 of 4: amino-acid N-acetyltransferase (EC 2.3.1.1); glutamate N-acetyltransferase (EC 2.3.1.35). Genes: PENSOL_c004G06106 (A0A1V6RJE5)
  L-glutamate + acetyl-CoA = N-acetyl-L-glutamate + CoA + H(+) [RHEA:24292]
  N(2)-acetyl-L-ornithine + L-glutamate = N-acetyl-L-glutamate + L-ornithine [RHEA:15349]

Not placed at a step:
Other members. Genes: PENSOL_c043G08958 (A0A1V6QTA1), PENSOL_c025G05601 (A0A1V6QZV2), PENSOL_c001G03800 (A0A1V6RN85), PENSOL_c001G09153 (A0A1V6RR42)

Pathway: L-arginine biosynthesis (amino-acid biosynthesis) in Penicillium solitum.
